Polyprenyl Metabolism in Actinophytocola xanthii 11 183
Subsystem of EMBL GEMs Actinophytocola xanthii 11 183, a genome-scale metabolic model of Actinophytocola xanthii 11 183. It holds 5 reactions and 2 genes.
The model file names no subsystems; reactions are grouped by the subsystem or pathway that their identifiers have in BiGG, VMH, KEGG or MetaCyc, so a group may be only a fragment of its pathway.

1. DCPDPS
   Farnesyl diphosphate + 7 Isopentenyl diphosphate -> 7 Diphosphate + (E,E,E,E,E,E,E,Z,Z) Decaprenyl diphosphate  (cytosol)

2. UDPDPS2
   Isopentenyl diphosphate + (E,E,E,E,E,E,E,Z,Z) Decaprenyl diphosphate -> Diphosphate + Undecaprenyl diphosphate  (cytosol)
   Genes: WP_075124260.1

3. Decaprenyl synthase (DPPS), EC 2.5.1.91
   Farnesyl diphosphate + 7 Isopentenyl diphosphate -> 7 Diphosphate + All trans Decaprenyl diphosphate  (cytosol)

4. Undecaprenyl-diphosphate synthase (UDPDPS)
   Isopentenyl diphosphate + All trans Decaprenyl diphosphate -> Diphosphate + Undecaprenyl diphosphate  (cytosol)
   Genes: WP_075124260.1

5. 2C-methyl-D-erythritol 2,4 cyclodiphosphate dehydratase (MECDPDH)
   2-C-methyl-D-erythritol 2,4-cyclodiphosphate + H+ -> 1-hydroxy-2-methyl-2-(E)-butenyl 4-diphosphate + H2O  (cytosol)
   Genes: WP_075128730.1

Genes: WP_075128730.1, WP_075124260.1